# Exopolysaccharide biosynthesis - Gordonia otitidis
KEGG pathway goi00543
Organism: Gordonia otitidis (Prokaryotes > Bacteria > Actinomycetota > Gordonia)
The steps and any description are KEGG's general ones. This genome's genes are matched to them by orthology.
Class: Metabolism > Glycan biosynthesis and metabolism

Extracellular polysaccharides or exopolysaccharides (EPS) are diverse macromolecules synthesized by microorganisms and secreted into the surrounding environment. Major parts of biofilms for bacterial communities are formed by exopolysaccharides, such as colonic acid, alginate, Psl polysaccharide, poly-N-acetyl-glucosamine and vibrio polysaccharide. Other examples of EPSs include amylovoran and stewartan in plant-pathogenic bacteria, as well as industrially used xanthan.

## Genes
  LK459_01130: undecaprenyl/decaprenyl-phosphate alpha-N-acetylglucosaminyl 1-phosphate transferase [K02851; EC 2.7.8.33, 2.7.8.35]
